Tricarboxylic acid cycle in Serinibacter arcticus

Class: Carbohydrate metabolism. Proteins placed by automatic annotation (unreviewed entries).

Sub-pathway: succinyl-CoA from 2-oxoglutarate (dehydrogenase route)
Step 1 of 1: dihydrolipoyllysine-residue succinyltransferase (EC 2.3.1.61); oxoglutarate dehydrogenase (succinyl-transferring) (EC 1.2.4.2). Genes: kgd (C8046_17445, A0A2U1ZYV3), SERN_2626 (A0A4Z1DWM8)
  N(6)-[(R)-dihydrolipoyl]-L-lysyl-[protein] + succinyl-CoA = N(6)-[(R)-S(8)-succinyldihydrolipoyl]-L-lysyl-[protein] + CoA [RHEA:15213]
  N(6)-[(R)-lipoyl]-L-lysyl-[protein] + 2-oxoglutarate + H(+) = N(6)-[(R)-S(8)-succinyldihydrolipoyl]-L-lysyl-[protein] + CO2 [RHEA:12188]

Sub-pathway: succinate from succinyl-CoA (ligase route)
Step 1 of 1: succinate--CoA ligase (ADP-forming) (EC 6.2.1.5); succinate--CoA ligase (GDP-forming) (EC 6.2.1.4). Genes: sucC (C8046_06685, A0A2U1ZTW7), sucD (C8046_06680, A0A2U1ZTX7), sucD (SERN_0436, A0A4Z1E2J4), sucC (SERN_0437, A0A4Z1E2J6)
  succinate + ATP + CoA = succinyl-CoA + ADP + phosphate [RHEA:17661]
  GTP + succinate + CoA = succinyl-CoA + GDP + phosphate [RHEA:22120]

Sub-pathway: fumarate from succinate (eukaryal route)
Step 1 of 1: succinate dehydrogenase (EC 1.3.5.1). Genes: C8046_06475 (A0A2U1ZTR1), SERN_0406 (A0A4Z1E2H2)
  a quinone + succinate = fumarate + a quinol [RHEA:40523]

Sub-pathway: (S)-malate from fumarate
Step 1 of 1: fumarate hydratase (EC 4.2.1.2). Genes: aspA (C8046_06880, A0A2U1ZTZ9), fumC (SERN_0465, A0A4Z1E720)
  (S)-malate = fumarate + H2O [RHEA:12460]

Sub-pathway: oxaloacetate from (S)-malate (quinone route)
Step 1 of 1: malate dehydrogenase (quinone) (EC 1.1.5.4). Genes: mqo (C8046_15890, A0A2U1ZY96), mqo (SERN_1771, A0A4Z1E856)
  (S)-malate + a quinone = a quinol + oxaloacetate [RHEA:46012]

Sub-pathway: isocitrate from oxaloacetate
Step 1 of 2: citrate synthase (unknown stereospecificity) (EC 2.3.3.16); citrate (Si)-synthase (EC 2.3.3.1). Genes: C8046_16990 (A0A2U1ZYM8), SERN_2709 (A0A4Z1DZ35)
  oxaloacetate + acetyl-CoA + H2O = citrate + CoA + H(+) [RHEA:16845]
Step 2 of 2: aconitate hydratase (EC 4.2.1.3). Genes: acnA (C8046_03075, A0A2U1ZS72), SERN_2397 (A0A4Z1DYW9)
  citrate = D-threo-isocitrate [RHEA:10336]

Not placed at a step:
Other members. Genes: sdhD (C8046_06470, A0A2U1ZTS5), SERN_0405 (A0A4Z1E6W9)
